Folate biosynthesis in Lelliottia amnigena
Subsystem of Lelliottia_amnigena_S10_bc10__testmultiplegenomes_RAST_fbamodel_SEED_model (TheMEMOLab/SalmonMicrobialGenomeAtlas_SMGA), a genome-scale metabolic model of Lelliottia amnigena. It holds 15 reactions and 13 genes.
The model file names no subsystems; reactions are grouped by the subsystem or pathway that their identifiers have in BiGG, VMH, KEGG or MetaCyc, so a group may be only a fragment of its pathway.

1. 5 6 7 8 tetrahydrobiopterin NAD plus oxidoreductase (rxn01313_c0), EC 1.5.1.34, 1.6.99.7
   NADH + H+ + Dihydrobiopterin ⇌ NAD + Tetrahydrobiopterin  (cytosol_0)
   Genes: Lelliottia_amnigena_S10_bc10__testmultiplegenomes.RAST.CDS.4053

2. 5 6 7 8 tetrahydrobiopterin NADP plus oxidoreductase (rxn01314_c0), EC 1.5.1.34
   NADPH + H+ + Dihydrobiopterin ⇌ NADP + Tetrahydrobiopterin  (cytosol_0)
   Genes: Lelliottia_amnigena_S10_bc10__testmultiplegenomes.RAST.CDS.4053

3. chorismate:L-glutamine aminotransferase (rxn01257_c0), EC 2.6.1.85
   L-Glutamine + Chorismate ⇌ L-Glutamate + ADC  (cytosol_0)
   Genes: Lelliottia_amnigena_S10_bc10__testmultiplegenomes.RAST.CDS.2373 or Lelliottia_amnigena_S10_bc10__testmultiplegenomes.RAST.CDS.507

4. 7,8-dihydropteroate:L-glutamate ligase (ADP-forming) (rxn01603_c0), EC 6.3.2.12, 6.3.2.17
   ATP + L-Glutamate + Dihydropteroate → ADP + Phosphate + H+ + Dihydrofolate  (cytosol_0)
   Genes: Lelliottia_amnigena_S10_bc10__testmultiplegenomes.RAST.CDS.1200 and Lelliottia_amnigena_S10_bc10__testmultiplegenomes.RAST.CDS.1200

5. 4-amino-4-deoxychorismate pyruvate-lyase (rxn03841_c0), EC 4.1.3.38
   ADC → Pyruvate + H+ + ABEE  (cytosol_0)
   Genes: Lelliottia_amnigena_S10_bc10__testmultiplegenomes.RAST.CDS.4720

6. 2 amino 4 hydroxy 6 hydroxymethyl 7 8 dihydropteridine diphosphate 4 aminobenzoate 2 amino 4 hydroxydihydropteridine 6 methenyltransferase (rxn02201_c0), EC 2.5.1.15
   ABEE + 2-Amino-4-hydroxy-6-hydroxymethyl-7-8-dihydropteridinediphosphate → PPi + H+ + Dihydropteroate  (cytosol_0)
   Genes: Lelliottia_amnigena_S10_bc10__testmultiplegenomes.RAST.CDS.2173 or Lelliottia_amnigena_S10_bc10__testmultiplegenomes.RAST.CDS.3675

7. 2 amino 4 hydroxy 6 hydroxymethyl 7 8 dihydropteridine 4 aminobenzoate 2 amino 4 hydroxydihydropteridine 6 methenyltransferase (rxn02200_c0), EC 2.5.1.15
   ABEE + 6-hydroxymethyl dihydropterin ⇌ H2O + Dihydropteroate  (cytosol_0)
   Genes: Lelliottia_amnigena_S10_bc10__testmultiplegenomes.RAST.CDS.2173 or Lelliottia_amnigena_S10_bc10__testmultiplegenomes.RAST.CDS.3675

8. GTP 8 9 hydrolase (rxn00302_c0), EC 3.5.4.16
   H2O + GTP → Formamidopyrimidine nucleoside triphosphate  (cytosol_0)
   Genes: Lelliottia_amnigena_S10_bc10__testmultiplegenomes.RAST.CDS.1043

9. formamidopyrimidine nucleoside triphosphate amidohydrolase (rxn03419_c0), EC 3.5.4.16
   H2O + Formamidopyrimidine nucleoside triphosphate ⇌ Formate + H+ + 2,5-Diaminopyrimidine nucleoside triphosphate  (cytosol_0)
   Genes: Lelliottia_amnigena_S10_bc10__testmultiplegenomes.RAST.CDS.1043

10. 2 5 Diaminopyrimidine nucleoside triphosphate mutase (rxn03421_c0), EC 3.5.4.16
   2,5-Diaminopyrimidine nucleoside triphosphate ⇌ 2,5-Diamino-6-(5'-triphosphoryl-3',4'-trihydroxy-2'-oxopentyl)- amino-4-oxopyrimidine  (cytosol_0)
   Genes: Lelliottia_amnigena_S10_bc10__testmultiplegenomes.RAST.CDS.1043

11. 2 Amino 4 hydroxy 6 erythro 1 2 3 trihydroxypropyl dihydropteridine triphosphate hydrolase (rxn03174_c0), EC 3.5.4.16
   2,5-Diamino-6-(5'-triphosphoryl-3',4'-trihydroxy-2'-oxopentyl)- amino-4-oxopyrimidine → H2O + 7,8-Dihydroneopterin 3'-triphosphate  (cytosol_0)
   Genes: Lelliottia_amnigena_S10_bc10__testmultiplegenomes.RAST.CDS.4243 or Lelliottia_amnigena_S10_bc10__testmultiplegenomes.RAST.CDS.1043

12. Dihydroneopterin triphosphate pyrophosphatase (rxn03173_c0), EC 3.6.1.-, 3.6.1.67
   H2O + 7,8-Dihydroneopterin 3'-triphosphate → PPi + 2 H+ + Dihydroneopterin phosphate  (cytosol_0)
   Genes: Lelliottia_amnigena_S10_bc10__testmultiplegenomes.RAST.CDS.583 or Lelliottia_amnigena_S10_bc10__testmultiplegenomes.RAST.CDS.584

13. 2 Amino 4 hydroxy 6 erythro 1 2 3 trihydroxypropyl dihydropteridine triphosphate phosphohydrolase alkaline optimum (rxn03167_c0), EC 3.1.3.1
   3 H2O + 7,8-Dihydroneopterin 3'-triphosphate → 3 Phosphate + 3 H+ + Dihydroneopterin  (cytosol_0)
   Genes: Lelliottia_amnigena_S10_bc10__testmultiplegenomes.RAST.CDS.3819

14. 2 amino 4 hydroxy 6 D erythro 1 2 3 trihydroxypropyl 7 8 dihydropteridine glycolaldehyde lyase (rxn02504_c0), EC 4.1.2.25
   Dihydroneopterin ⇌ Glycolaldehyde + 6-hydroxymethyl dihydropterin  (cytosol_0)
   Genes: Lelliottia_amnigena_S10_bc10__testmultiplegenomes.RAST.CDS.2043

15. ATP 2 amino 4 hydroxy 6 hydroxymethyl 7 8 dihydropteridine 6 pyrophosphotransferase (rxn02503_c0), EC 2.7.6.3
   ATP + 6-hydroxymethyl dihydropterin → AMP + H+ + 2-Amino-4-hydroxy-6-hydroxymethyl-7-8-dihydropteridinediphosphate  (cytosol_0)
   Genes: Lelliottia_amnigena_S10_bc10__testmultiplegenomes.RAST.CDS.3675

Genes: Lelliottia_amnigena_S10_bc10__testmultiplegenomes.RAST.CDS.2173, Lelliottia_amnigena_S10_bc10__testmultiplegenomes.RAST.CDS.3675, Lelliottia_amnigena_S10_bc10__testmultiplegenomes.RAST.CDS.2043, Lelliottia_amnigena_S10_bc10__testmultiplegenomes.RAST.CDS.583, Lelliottia_amnigena_S10_bc10__testmultiplegenomes.RAST.CDS.584, Lelliottia_amnigena_S10_bc10__testmultiplegenomes.RAST.CDS.4243, Lelliottia_amnigena_S10_bc10__testmultiplegenomes.RAST.CDS.1043, Lelliottia_amnigena_S10_bc10__testmultiplegenomes.RAST.CDS.3819, Lelliottia_amnigena_S10_bc10__testmultiplegenomes.RAST.CDS.4053, Lelliottia_amnigena_S10_bc10__testmultiplegenomes.RAST.CDS.4720, Lelliottia_amnigena_S10_bc10__testmultiplegenomes.RAST.CDS.2373, Lelliottia_amnigena_S10_bc10__testmultiplegenomes.RAST.CDS.507, Lelliottia_amnigena_S10_bc10__testmultiplegenomes.RAST.CDS.1200